D-gluconate degradation in Loxodonta africana

Class: Carbohydrate acid metabolism. Proteins placed by automatic annotation (unreviewed entries).

Member: gluconokinase (EC 2.7.1.12). Genes: ENSLAFG00000026646.1 (G3TRB1)
  D-gluconate + ATP = 6-phospho-D-gluconate + ADP + H(+) [RHEA:19433]
